Organism: Fusarium acutatum. Proteins placed by automatic annotation (unreviewed entries).

Sub-pathway: L-threonine from L-aspartate
Step 2 of 5: aspartate-semialdehyde dehydrogenase (EC 1.2.1.11). Genes: FACUT_12956 (A0A8H4J9X2)
  L-aspartate 4-semialdehyde + phosphate + NADP(+) = 4-phospho-L-aspartate + NADPH + H(+) [RHEA:24284]
Step 3 of 5: homoserine dehydrogenase (EC 1.1.1.3). Genes: FACUT_10111 (A0A8H4JFT3)
  L-homoserine + NADP(+) = L-aspartate 4-semialdehyde + NADPH + H(+) [RHEA:15761]
Step 4 of 5: homoserine kinase (EC 2.7.1.39). Genes: FACUT_3300 (A0A8H4JZI3)
  L-homoserine + ATP = O-phospho-L-homoserine + ADP + H(+) [RHEA:13985]

Pathway: L-threonine biosynthesis (amino-acid biosynthesis) in Fusarium acutatum.
